Organism: Allofrancisella frigidaquae. Proteins placed by automatic annotation (unreviewed entries).

Member: glycerol-3-phosphate dehydrogenase [NAD(P)(+)] (EC 1.1.1.94); glycerol-3-phosphate dehydrogenase (NAD(+)) (EC 1.1.1.8). Genes: gpsA (E3E15_05450, A0A6M3HUC0)
  sn-glycerol 3-phosphate + NAD(+) = dihydroxyacetone phosphate + NADH + H(+) [RHEA:11092]
  sn-glycerol 3-phosphate + NADP(+) = dihydroxyacetone phosphate + NADPH + H(+) [RHEA:11096]

Pathway: glycerophospholipid metabolism (membrane lipid metabolism) in Allofrancisella frigidaquae.
